One subsystem of EMBL GEMs Provencibacterium massiliense Marseille P2780, a genome-scale metabolic model of Provencibacterium massiliense Marseille P2780: 20 reactions and 30 genes.
The model file names no subsystems; reactions are grouped by the subsystem or pathway that their identifiers have in BiGG, VMH, KEGG or MetaCyc, so a group may be only a fragment of its pathway.

1. Alcohol dehydrogenase (ethanol, NADP), EC 1.1.1.1, 1.1.1.184, 1.1.1.2
   Ethanol + NADP+ <-> Acetaldehyde + H+ + NADPH  (cytosol)
   Genes: WP_079699625.1

2. Enolase, EC 4.2.1.11
   D-Glycerate 2-phosphate <-> H2O + Phosphoenolpyruvate  (cytosol)
   Genes: WP_079699838.1

3. Pyruvate kinase, EC 2.7.1.40
   ADP + H+ + Phosphoenolpyruvate -> ATP + Pyruvate  (cytosol)
   Genes: WP_079699214.1

4. L-lactate dehydrogenase, EC 1.1.1.27
   L-Lactate + NAD+ <-> H+ + NADH + Pyruvate  (cytosol)
   Genes: WP_079698145.1

5. Glycine-cleavage complex, EC 1.8.1.4
   NAD+ + Dihydrolipolprotein -> H+ + NADH + Lipoylprotein  (cytosol)
   Genes: WP_079698749.1

6. PEPCK re, EC 4.1.1.32
   GTP + Oxaloacetate -> CO2 + GDP + Phosphoenolpyruvate  (cytosol)
   Genes: WP_079698205.1

7. Phosphoglycerate mutase, EC 5.4.2.12
   D-Glycerate 2-phosphate <-> 3-Phospho-D-glycerate  (cytosol)
   Genes: WP_079698503.1 or WP_079699086.1 or WP_079699331.1 or WP_079699387.1

8. Phosphoglycerate kinase, EC 2.7.2.3
   3-Phospho-D-glycerate + ATP <-> 3-Phospho-D-glyceroyl phosphate + ADP  (cytosol)
   Genes: WP_079698499.1

9. Glyceraldehyde-3-phosphate dehydrogenase, EC 1.2.1.59
   Glyceraldehyde 3-phosphate + NAD+ + Phosphate <-> 3-Phospho-D-glyceroyl phosphate + H+ + NADH  (cytosol)
   Genes: WP_079698649.1

10. Fructose-bisphosphate aldolase, EC 4.1.2.13
   D-Fructose 1,6-bisphosphate <-> Dihydroxyacetone phosphate + Glyceraldehyde 3-phosphate  (cytosol)
   Genes: WP_079698591.1 or WP_079699548.1

11. Triose-phosphate isomerase, EC 5.3.1.1
   Dihydroxyacetone phosphate <-> Glyceraldehyde 3-phosphate  (cytosol)
   Genes: WP_079698502.1 or WP_079699638.1

12. Glucose-6-phosphate phosphatase, EC 3.1.3.9
   D-Glucose 6-phosphate + H2O -> D-Glucose + Phosphate  (cytosol)
   Genes: WP_079698974.1

13. Hexokinase (D-glucose:ATP), EC 2.7.1.2
   ATP + D-Glucose -> ADP + D-Glucose 6-phosphate + H+  (cytosol)
   Genes: WP_079699290.1 or WP_079699938.1 or WP_079700398.1

14. Glucose-6-phosphate isomerase, EC 5.3.1.9
   D-Glucose 6-phosphate <-> D-Fructose 6-phosphate  (cytosol)
   Genes: WP_079700130.1

15. Phosphofructokinase, EC 2.7.1.11
   ATP + D-Fructose 6-phosphate -> ADP + D-Fructose 1,6-bisphosphate + H+  (cytosol)
   Genes: WP_079698327.1 or WP_079699295.1 or WP_079699636.1

16. 1,4-alpha-glucan branching enzyme (glycogen -> bglycogen), EC 2.4.1.18
   Glycogen -> Branching glycogen  (cytosol)
   Genes: WP_079700117.1

17. Glycogen phosphorylase, EC 2.4.1.1
   Branching glycogen + Phosphate -> D-Glucose 1-phosphate  (cytosol)
   Genes: WP_079698411.1 or WP_079698539.1

18. Glucose-1-phosphate adenylyltransferase, EC 2.7.7.27
   ATP + D-Glucose 1-phosphate + H+ -> ADPglucose + Diphosphate  (cytosol)
   Genes: WP_079700116.1 or WP_079700497.1

19. Glycogen synthase (ADPGlc), EC 2.4.1.21
   ADPglucose -> ADP + Glycogen + H+  (cytosol)
   Genes: WP_079697876.1

20. Glycogen phosphorylase
   Glycogen + Phosphate -> D-Glucose 1-phosphate  (cytosol)
   Genes: WP_079698411.1 or WP_079698539.1 or WP_079700117.1

Genes: WP_079699625.1, WP_079699838.1, WP_079698591.1, WP_079699548.1, WP_079698974.1, WP_079698649.1, WP_079698749.1, WP_079700117.1, WP_079698411.1, WP_079698539.1, WP_079697876.1, WP_079700116.1, WP_079700497.1, WP_079699290.1, WP_079699938.1, WP_079700398.1, WP_079698145.1, WP_079698205.1, WP_079698327.1, WP_079699295.1, WP_079699636.1, WP_079700130.1, WP_079698499.1, WP_079698503.1, WP_079699086.1, WP_079699331.1, WP_079699387.1, WP_079699214.1, WP_079698502.1, WP_079699638.1

Subsystem: Glycolysis / Gluconeogenesis